Organism: Congregibacter litoralis KT71. Proteins placed by automatic annotation (unreviewed entries).

Member: enoyl-[acyl-carrier-protein] reductase (NADH) (EC 1.3.1.9); trans-2-enoyl-CoA reductase (NAD(+)) (EC 1.3.1.44). Genes: fabV (KT71_00085, A4A5N1)
  a 2,3-saturated acyl-[ACP] + NAD(+) = a (2E)-enoyl-[ACP] + NADH + H(+) [RHEA:10240]
  a 2,3-saturated acyl-CoA + NAD(+) = a (2E)-enoyl-CoA + NADH + H(+) [RHEA:18177]
Member: 3-hydroxyacyl-[acyl-carrier-protein] dehydratase (EC 4.2.1.59); trans-2-decenoyl-[acyl-carrier-protein] isomerase (EC 5.3.3.14). Genes: fabA (KT71_00935, A4A651)
  a (3R)-hydroxyacyl-[ACP] = a (2E)-enoyl-[ACP] + H2O [RHEA:13097]
  (3R)-hydroxydecanoyl-[ACP] = (2E)-decenoyl-[ACP] + H2O [RHEA:41860]
  (2E)-decenoyl-[ACP] = (3Z)-decenoyl-[ACP] [RHEA:23568]
Member: 3-oxoacyl-[acyl-carrier-protein] reductase (EC 1.1.1.100). Genes: KT71_15309 (A4A8F0)
  a (3R)-hydroxyacyl-[ACP] + NADP(+) = a 3-oxoacyl-[ACP] + NADPH + H(+) [RHEA:17397]
Member: beta-ketoacyl-[acyl-carrier-protein] synthase I (EC 2.3.1.41). Genes: KT71_00940 (A4A652)
  a fatty acyl-[ACP] + malonyl-[ACP] + H(+) = a 3-oxoacyl-[ACP] + holo-[ACP] + CO2 [RHEA:22836]
  (3Z)-decenoyl-[ACP] + malonyl-[ACP] + H(+) = 3-oxo-(5Z)-dodecenoyl-[ACP] + holo-[ACP] + CO2 [RHEA:54940]
Member: beta-ketoacyl-[acyl-carrier-protein] synthase I (EC 2.3.1.41); beta-ketoacyl-[acyl-carrier-protein] synthase II (EC 2.3.1.179). Genes: KT71_15319 (A4A8F2)
  a fatty acyl-[ACP] + malonyl-[ACP] + H(+) = a 3-oxoacyl-[ACP] + holo-[ACP] + CO2 [RHEA:22836]
  (9Z)-hexadecenoyl-[ACP] + malonyl-[ACP] + H(+) = 3-oxo-(11Z)-octadecenoyl-[ACP] + holo-[ACP] + CO2 [RHEA:55040]
Other members. Genes: KT71_02097 (A4A6T1), acpP (KT71_15314, A4A8F1)

Pathway: fatty acid biosynthesis (lipid metabolism) in Congregibacter litoralis KT71.
